Gut microbiome atlas model msp_0249: Amino sugar and nucleotide sugar metabolism
Organism: unclassified Ruminococcaceae (metagenomic species pangenome msp_0249)
18 reactions.
The model file names no subsystems; reactions are grouped by the subsystem or pathway that their identifiers have in BiGG, VMH, KEGG or MetaCyc, so a group may be only a fragment of its pathway.

reaction | equation | compartment | EC | gene rule | PMID
Hexosaminidase | H2O + Chitobiose → 2 N-Acetyl-D-glucosamine | cytosol | 3.2.1.52 | - | -
ATP:N-acetyl-D-glucosamine 6-phosphotransferase | ATP + N-Acetyl-D-glucosamine → ADP + N-Acetyl-D-glucosamine 6-phosphate | cytosol | 2.7.1.59 | - | -
N-Acetyl-D-glucosamine-6-phosphate amidohydrolase | H2O + N-Acetyl-D-glucosamine 6-phosphate → Acetate + D-Glucosamine phosphate | cytosol | 3.5.1.25 | - | -
D-Glucosamine-6-phosphate ketol-isomerase(deaminating) | H2O + D-Glucosamine phosphate ⇌ NH3 + D-fructose-6-phosphate | cytosol | 3.5.99.6 | - | -
D-Glucosamine 1-phosphate 1,6-phosphomutase | D-Glucosamine1-phosphate ⇌ D-Glucosamine phosphate | cytosol | 5.4.2.10, 5.4.2.2 | - | -
UDPglucose 4,6-hydro-lyase | UDP-glucose → H2O + UDP-4-oxo-6-deoxy-D-glucose | cytosol | 4.2.1.76 | - | -
N-Acetylneuraminate pyruvate-lyase | Neu5Ac ⇌ Pyruvate + N-Acetyl-D-mannosamine | cytosol | 4.1.3.3 | - | -
ATP:D-glucosamine phosphotransferase | ATP + GLUM → ADP + D-Glucosamine phosphate | cytosol | 2.7.1.1, 2.7.1.8 | - | -
Acetyl-CoA:D-glucosamine-1-phosphate N-acetyltransferase | Acetyl-CoA + D-Glucosamine1-phosphate → CoA + H+ + N-Acetyl-D-glucosamine1-phosphate | cytosol | 2.3.1.157, 2.3.1.4 | - | -
UTP:N-acetyl-alpha-D-glucosamine-1-phosphate uridylyltransferase | UTP + N-Acetyl-D-glucosamine1-phosphate ⇌ PPi + UDP-N-acetylglucosamine | cytosol | 2.7.7.23 | - | -
UDP-N-acetyl-D-glucosamine 2-epimerase | UDP-N-acetylglucosamine ⇌ UDP-N-acetyl-D-mannosamine | cytosol | 5.1.3.14 | - | -
rxn01953 | H2O + UDP-N-acetyl-D-mannosamine → UDP + N-Acetyl-D-mannosamine | cytosol | 3.1.4.-, 5.1.3.14 | - | -
Phosphoenolpyruvate:UDP-N-acetyl-D-glucosamine | UDP-N-acetylglucosamine + Phosphoenolpyruvate ⇌ Phosphate + H+ + UDP-N-acetylglucosamine enolpyruvate | cytosol | 2.5.1.7 | - | -
UDP-N-acetylmuramate:NADP+ oxidoreductase | NADH + H+ + UDP-N-acetylglucosamine enolpyruvate → NAD + UDP-MurNAc | cytosol | 1.1.1.158 | - | -
UDP-N-acetylmuramate:NADP+ oxidoreductase | NADPH + H+ + UDP-N-acetylglucosamine enolpyruvate → NADP + UDP-MurNAc | cytosol | 1.1.1.158 | - | -
rxn07476 | Undecaprenylphosphate + UDP-L-Ara4FN ⇌ UDP + Undecaprenyl phosphate alpha-L-Ara4FN | cytosol | 2.7.8.- | - | -
Protein-N(pai)-phosphohistidine:sugar N(pai)-phosphotransferase | N-Acetylmuramate + Protein N-pros-phosphohistidine ⇌ Protein histidine + MurNAc 6-phosphate | cytosol | 2.7.1.69 | - | -
N-acetylmuramate 6-phosphate hydrolase | H2O + MurNAc 6-phosphate → D-Lactate + N-Acetyl-D-glucosamine 6-phosphate | cytosol | 4.2.1.126 | - | -